Organism: Albibacterium bauzanense. Proteins placed by automatic annotation (unreviewed entries).

Member: beta-ketoacyl-[acyl-carrier-protein] synthase III (EC 2.3.1.180). Genes: fabH (C8N28_1911, A0A4R1LW31)
  malonyl-[ACP] + acetyl-CoA + H(+) = 3-oxobutanoyl-[ACP] + CO2 + CoA [RHEA:12080]
Member: 3-oxoacyl-[acyl-carrier-protein] reductase (EC 1.1.1.100). Genes: C8N28_2086 (A0A4R1LWF8)
  a (3R)-hydroxyacyl-[ACP] + NADP(+) = a 3-oxoacyl-[ACP] + NADPH + H(+) [RHEA:17397]
Member: beta-ketoacyl-[acyl-carrier-protein] synthase I (EC 2.3.1.41); beta-ketoacyl-[acyl-carrier-protein] synthase II (EC 2.3.1.179). Genes: C8N28_2326 (A0A4R1LQK3), C8N28_1626 (A0A4R1M0I8)
  a fatty acyl-[ACP] + malonyl-[ACP] + H(+) = a 3-oxoacyl-[ACP] + holo-[ACP] + CO2 [RHEA:22836]
  (9Z)-hexadecenoyl-[ACP] + malonyl-[ACP] + H(+) = 3-oxo-(11Z)-octadecenoyl-[ACP] + holo-[ACP] + CO2 [RHEA:55040]
Other members. Genes: acpP (C8N28_1627, A0A4R1LWX3), C8N28_1910 (A0A4R1LXR8)

Pathway: fatty acid biosynthesis (lipid metabolism) in Albibacterium bauzanense.
